EMBL GEMs Desulfacinum infernum DSM 9756: Putative Transporters
Organism: Desulfacinum infernum DSM 9756
4 reactions and 2 genes.
The model file names no subsystems; reactions are grouped by the subsystem or pathway that their identifiers have in BiGG, VMH, KEGG or MetaCyc, so a group may be only a fragment of its pathway.

1. Cyanate transport via proton symport
   Cyanate [extracellular space] + H+ [extracellular space] => Cyanate [cytosol] + H+ [cytosol]

2. D-glucarate transport via proton symport, reversible
   D-Glucarate [extracellular space] + H+ [extracellular space] <=> D-Glucarate [cytosol] + H+ [cytosol]
   Genes: WP_073038264.1

3. 3-hydroxycinnamic acid transport via proton symport, reversible
   3-hydroxycinnamic acid [extracellular space] + H+ [extracellular space] <=> 3-hydroxycinnamic acid [cytosol] + H+ [cytosol]
   Genes: WP_084076254.1

4. 3-(3-hydroxyphenyl)propionate transport via proton symport, reversible
   3-(3-hydroxy-phenyl)propionate [extracellular space] + H+ [extracellular space] <=> 3-(3-hydroxy-phenyl)propionate [cytosol] + H+ [cytosol]
   Genes: WP_084076254.1

Genes: WP_073038264.1, WP_084076254.1